L-valine biosynthesis in Pseudomonas silesiensis

Class: Amino-acid biosynthesis. Proteins placed by automatic annotation (unreviewed entries).

Sub-pathway: L-valine from pyruvate
Step 1 of 4: acetolactate synthase (EC 2.2.1.6). Genes: ilvH (PMA3_03580, A0A191YN27), PMA3_03575 (A0A191Z2R7)
  2 pyruvate + H(+) = (2S)-2-acetolactate + CO2 [RHEA:25249]
Step 2 of 4: ketol-acid reductoisomerase (NADP(+)) (EC 1.1.1.86); ketol-acid reductoisomerase [NAD(P)(+)] (EC 1.1.1.383). Genes: ilvC (PMA3_03585, A0A191YNI1)
  (2R)-2,3-dihydroxy-3-methylbutanoate + NADP(+) = (2S)-2-acetolactate + NADPH + H(+) [RHEA:22068]
  (2R,3R)-2,3-dihydroxy-3-methylpentanoate + NADP(+) = (S)-2-ethyl-2-hydroxy-3-oxobutanoate + NADPH + H(+) [RHEA:13493]
Step 3 of 4: dihydroxy-acid dehydratase (EC 4.2.1.9). Genes: ilvD (PMA3_17090, A0A191YVH8), ilvD (PMA3_28635, A0A191Z1L1)
  (2R,3R)-2,3-dihydroxy-3-methylpentanoate = (S)-3-methyl-2-oxopentanoate + H2O [RHEA:27694]
  (2R)-2,3-dihydroxy-3-methylbutanoate = 3-methyl-2-oxobutanoate + H2O [RHEA:24809]
Step 4 of 4: branched-chain-amino-acid transaminase (EC 2.6.1.42). Genes: PMA3_15780 (A0A191YUP7)
  L-leucine + 2-oxoglutarate = 4-methyl-2-oxopentanoate + L-glutamate [RHEA:18321]
  L-valine + 2-oxoglutarate = 3-methyl-2-oxobutanoate + L-glutamate [RHEA:24813]
  L-isoleucine + 2-oxoglutarate = (S)-3-methyl-2-oxopentanoate + L-glutamate [RHEA:24801]
Step 4 of 4: branched-chain-amino-acid transaminase (EC 2.6.1.42). Genes: ilvE (PMA3_24430, A0A191YZJ3)
  L-valine + 2-oxoglutarate = 3-methyl-2-oxobutanoate + L-glutamate [RHEA:24813]
  L-leucine + 2-oxoglutarate = 4-methyl-2-oxopentanoate + L-glutamate [RHEA:18321]
  L-isoleucine + 2-oxoglutarate = (S)-3-methyl-2-oxopentanoate + L-glutamate [RHEA:24801]
